Linoleic acid metabolism in Helicobacter acinonychis (strain Sheeba)
Subsystem of Path2Models BMID000000141242, a genome-scale metabolic model of Helicobacter acinonychis (strain Sheeba). It holds 1 reaction and 1 gene.
The model assigns no subsystems; reactions are grouped by the KEGG pathway of their KEGG reaction, so a group may be only a fragment of its pathway. Arrows are two-way because the pipeline did not curate directions.

1. Phosphatidylcholine 2-acylhydrolase (MNXR48787_i), EC 3.1.1.4
   linoleate + 1-acylglycerophosphocholine <-> a 1,2-diacyl-sn-glycero-3-phosphocholine + H2O  (intracellular)
   Genes: HAC_RS03525 [Hac_0820]